Lipopolysaccharide biosynthesis in Lacunisphaera limnophila

Class: Bacterial outer membrane biogenesis. Proteins placed by automatic annotation (unreviewed entries).

Member: 3-deoxy-8-phosphooctulonate synthase (EC 2.5.1.55). Genes: kdsA (Verru16b_00127, A0A1I7PHK1)
  D-arabinose 5-phosphate + phosphoenolpyruvate + H2O = 3-deoxy-alpha-D-manno-2-octulosonate-8-phosphate + phosphate [RHEA:14053]
